A KEGG organism pathway
Organism: Pseudoalteromonas agarivorans (Prokaryotes > Bacteria > other Gammaproteobacteria > Pseudoalteromonas)
Genes are placed on KEGG's reference pathway by orthology. The organism may not use every step.

Reaction sequence 1 (genes listed for only part of it):
(1) D-Glyceraldehyde 3-phosphate + Pyruvate <=> 1-Deoxy-D-xylulose 5-phosphate. Pyruvate + D-Glyceraldehyde 3-phosphate <=> 1-Deoxy-D-xylulose 5-phosphate + CO2 (R05636, EC 2.2.1.7). Catalysed by 1-deoxy-D-xylulose-5-phosphate synthase: dxs (PAGA_a2992).
(2) 1-Deoxy-D-xylulose 5-phosphate => 2-C-Methyl-D-erythritol 4-phosphate. 2-C-Methyl-D-erythritol 4-phosphate + NADP+ <=> 1-Deoxy-D-xylulose 5-phosphate + NADPH + H+ (R05688, EC 1.1.1.267). Catalysed by 1-deoxy-D-xylulose-5-phosphate reductoisomerase: dxr (PAGA_a1280).
(3) 2-C-Methyl-D-erythritol 4-phosphate => 4-(Cytidine 5'-diphospho)-2-C-methyl-D-erythritol. 2-C-Methyl-D-erythritol 4-phosphate + CTP <=> 4-(Cytidine 5'-diphospho)-2-C-methyl-D-erythritol + Diphosphate (R05633, EC 2.7.7.60). Catalysed by 2-C-methyl-D-erythritol 4-phosphate cytidylyltransferase: ispD (PAGA_a0874).
(4) 4-(Cytidine 5'-diphospho)-2-C-methyl-D-erythritol => 2-Phospho-4-(cytidine 5'-diphospho)-2-C-methyl-D-erythritol. 4-(Cytidine 5'-diphospho)-2-C-methyl-D-erythritol + ATP <=> 2-Phospho-4-(cytidine 5'-diphospho)-2-C-methyl-D-erythritol + ADP (R05634, EC 2.7.1.148). Catalysed by 4-diphosphocytidyl-2-C-methyl-D-erythritol kinase: ispE (PAGA_a1336).
(5) 2-Phospho-4-(cytidine 5'-diphospho)-2-C-methyl-D-erythritol => 2-C-Methyl-D-erythritol 2,4-cyclodiphosphate. 2-Phospho-4-(cytidine 5'-diphospho)-2-C-methyl-D-erythritol <=> 2-C-Methyl-D-erythritol 2,4-cyclodiphosphate + CMP (R05637, EC 4.6.1.12). Catalysed by 2-C-methyl-D-erythritol 2,4-cyclodiphosphate synthase: ispF (PAGA_a0876).
(6) 2-C-Methyl-D-erythritol 2,4-cyclodiphosphate => 1-Hydroxy-2-methyl-2-butenyl 4-diphosphate. 2-C-Methyl-D-erythritol 2,4-cyclodiphosphate + 2 Reduced ferredoxin <=> 1-Hydroxy-2-methyl-2-butenyl 4-diphosphate + H2O + 2 Oxidized ferredoxin (R08689, EC 1.17.7.1). Catalysed by (E)-4-hydroxy-3-methylbut-2-enyl-diphosphate synthase: ispG (PAGA_b0241). Alternatively: 1-Hydroxy-2-methyl-2-butenyl 4-diphosphate + H2O + Oxidized flavodoxin <=> 2-C-Methyl-D-erythritol 2,4-cyclodiphosphate + Reduced flavodoxin (R10859, EC 1.17.7.3). Catalysed by (E)-4-hydroxy-3-methylbut-2-enyl-diphosphate synthase: ispG.
(7) 1-Hydroxy-2-methyl-2-butenyl 4-diphosphate => Isopentenyl diphosphate. 1-Hydroxy-2-methyl-2-butenyl 4-diphosphate + 2 Reduced ferredoxin + 2 H+ <=> Isopentenyl diphosphate + 2 Oxidized ferredoxin + H2O (R05884, EC 1.17.7.4). Catalysed by 4-hydroxy-3-methylbut-2-en-1-yl diphosphate reductase: ispH (PAGA_a1193).
(8) Isopentenyl diphosphate <=> Dimethylallyl diphosphate. Reaction R01123. No gene is listed for this step.

Reaction sequence 2 (genes listed for only part of it):
(1) Dimethylallyl diphosphate + Isopentenyl diphosphate => Geranyl diphosphate. Dimethylallyl diphosphate + Isopentenyl diphosphate <=> Diphosphate + Geranyl diphosphate (R01658, EC 2.5.1.1). Catalysed by farnesyl diphosphate synthase: ispA (PAGA_a2991).
(2) Geranyl diphosphate + Isopentenyl diphosphate => trans,trans-Farnesyl diphosphate. Geranyl diphosphate + Isopentenyl diphosphate <=> Diphosphate + trans,trans-Farnesyl diphosphate (R02003, EC 2.5.1.10). Catalysed by farnesyl diphosphate synthase: ispA.
(3) trans,trans-Farnesyl diphosphate + Isopentenyl diphosphate => Geranylgeranyl diphosphate. Reaction R02061. No gene is listed for this step.

Further reactions:
  Acetyl-CoA <=> Acetoacetyl-CoA. 2 Acetyl-CoA <=> CoA + Acetoacetyl-CoA (R00238, EC 2.3.1.9). Catalysed by acetyl-CoA C-acetyltransferase: atoB (PAGA_a2065).
  trans-Anhydromevalonate 5-phosphate => Isopentenyl phosphate. trans-Anhydromevalonate 5-phosphate <=> Isopentenyl phosphate + CO2 (R12895, EC 4.1.1.126). Catalysed by flavin prenyltransferase: ubiX (PAGA_a2938).
  1-Hydroxy-2-methyl-2-butenyl 4-diphosphate => Dimethylallyl diphosphate. Dimethylallyl diphosphate + 2 Oxidized ferredoxin + H2O <=> 1-Hydroxy-2-methyl-2-butenyl 4-diphosphate + 2 Reduced ferredoxin + 2 H+ (R08210, EC 1.17.7.4). Catalysed by 4-hydroxy-3-methylbut-2-en-1-yl diphosphate reductase: ispH.
  trans,trans-Farnesyl diphosphate => di-trans,poly-cis-Undecaprenyl diphosphate. trans,trans-Farnesyl diphosphate + 8 Isopentenyl diphosphate <=> di-trans,poly-cis-Undecaprenyl diphosphate + 8 Diphosphate (R06447, EC 2.5.1.31). Catalysed by undecaprenyl diphosphate synthase: uppS (PAGA_a1277).
  trans,trans-Farnesyl diphosphate => all-trans-Octaprenyl diphosphate. trans,trans-Farnesyl diphosphate + 5 Isopentenyl diphosphate <=> all-trans-Octaprenyl diphosphate + 5 Diphosphate (R09248, EC 2.5.1.90). Catalysed by octaprenyl-diphosphate synthase: ispB (PAGA_a3402).

The pathway described above: Terpenoid backbone biosynthesis - Pseudoalteromonas agarivorans
KEGG pathway paga00900
Class: Metabolism > Metabolism of terpenoids and polyketides

Terpenoids, also known as isoprenoids, are a large class of natural products consisting of isoprene (C5) units. There are two biosynthetic pathways, the mevalonate pathway and the non-mevalonate pathway or the MEP/DOXP pathway, for the terpenoid building blocks: isopentenyl diphosphate (IPP) and dimethylallyl diphosphate (DMAPP). The action of prenyltransferases then generates higher-order building blocks: geranyl diphosphate (GPP), farsenyl diphosphate (FPP), and geranylgeranyl diphosphate (GGPP), which are the precursors of monoterpenoids (C10), sesquiterpenoids (C15), and diterpenoids (C20), respectively. Condensation of these building blocks gives rise to the precursors of sterols (C30) and carotenoids (C40). The MEP/DOXP pathway is absent in higher animals and fungi, but in green plants the MEP/DOXP and mevalonate pathways co-exist in separate cellular compartments. The MEP/DOXP pathway, operating in the plastids, is responsible for the formation of essential oil monoterpenes and linalyl acetate, some sesquiterpenes, diterpenes, and carotenoids and phytol. The mevalonate pathway, operating in the cytosol, gives rise to triterpenes, sterols, and most sesquiterpenes.
